Carbapenem biosynthesis - Micrococcus lylae
KEGG pathway mly00332
Organism: Micrococcus lylae (Prokaryotes > Bacteria > Actinomycetota > Micrococcus)
Derived from the reference map by orthology, which does not show that the pathway is active here.
Only part of this genome's gene assignments is listed here.
Class: Metabolism > Biosynthesis of other secondary metabolites

Carbapenems are broad-spectrum beta-lactam antibiotics, which are often considered as the antibiotics of last resort. A naturally occurring carbapenem, thienamycin, was first discovered in Streptomyces cattleya. This diagram shows how a simple carbapenem, carbapenem-3-carboxylate, is synthesized from malonyl-CoA and pyrroline-5-carboxylate. For structurally complex carbapenems, such as thienamycin, olivanic acid, epi-thienamycin and carbapenems of the OA-6129 group, uncertainty remains about the mechanism and timing for the inversion of the C-5 carbapenam bridgehead, the desaturation of the C-2/C-3 bond and the attachment of the C-2 and C-6 side chains.

## Reactions
* L-Glutamate => L-Glutamyl 5-phosphate. ATP + L-Glutamate <=> ADP + L-Glutamyl 5-phosphate (R00239, EC 2.7.2.11). Catalysed by glutamate 5-kinase: proB (CJ228_002860).
* L-Glutamyl 5-phosphate => L-Glutamate 5-semialdehyde. L-Glutamate 5-semialdehyde + Orthophosphate + NADP+ <=> L-Glutamyl 5-phosphate + NADPH + H+ (R03313, EC 1.2.1.41). Catalysed by glutamate-5-semialdehyde dehydrogenase: CJ228_002865.
